Trehalose biosynthesis in Lichenicola cladoniae

Class: Glycan biosynthesis. Proteins placed by automatic annotation (unreviewed entries).

Member: trehalose-phosphatase (EC 3.1.3.12). Genes: otsB (HN018_16830, A0A6M8HSY3)
  alpha,alpha-trehalose 6-phosphate + H2O = alpha,alpha-trehalose + phosphate [RHEA:23420]
Other members. Genes: treZ (HN018_19025, A0A6M8HU23)
